UDP-alpha-D-glucuronate biosynthesis in Pipistrellus kuhlii

Class: Nucleotide-sugar biosynthesis. Proteins placed by automatic annotation (unreviewed entries).

Sub-pathway: UDP-alpha-D-glucuronate from UDP-alpha-D-glucose
Step 1 of 1: UDP-glucose 6-dehydrogenase (EC 1.1.1.22). Genes: mPipKuh1_018445 (A0A7J8B5S2)
  UDP-alpha-D-glucose + 2 NAD(+) + H2O = UDP-alpha-D-glucuronate + 2 NADH + 3 H(+) [RHEA:23596]
